Organism: Sagittula marina. Proteins placed by automatic annotation (unreviewed entries).

Sub-pathway: dTMP from thymine
Step 1 of 2: thymidine phosphorylase (EC 2.4.2.4); pyrimidine-nucleoside phosphorylase (EC 2.4.2.2). Genes: deoA (GGQ68_001215, A0A7W6DTE5)
  thymidine + phosphate = 2-deoxy-alpha-D-ribose 1-phosphate + thymine [RHEA:16037]

Pathway: dTMP biosynthesis via salvage pathway (pyrimidine metabolism) in Sagittula marina.
